One subsystem of AGORA2 Escherichia sp 4 1 40B, a genome-scale metabolic model of Escherichia sp 4 1 40B, version 2.01: 232 reactions and 30 genes (part 1 of 2).

reaction | equation | compartment | EC | gene rule | PMID
14-methyl-hexa-decanoyl-ACP[acyl-carrier-protein] transferase | 14-methyl-hexa-decanoyl-ACP + CoA <-> acyl carrier protein + fa12coa,Anteiso-C17:0 CoA Anteisoheptadecanoyl-CoA | cytosol | 2.3.1.180 | 457401.3.peg.1101 | -
2-methylbutanoyl-CoA[acyl-carrier-protein] transferase | 2-methylbutanoyl-CoA(4-) + acyl carrier protein <-> 2-methylbutanoyl-ACP,2-methylbutyryl-ACP + CoA | cytosol | 2.3.1.180 | 457401.3.peg.1101 | -
12-methyl-tetra-decanoyl-ACP[acyl-carrier-protein] transferase | 12-methyl-tetra-decanoyl-ACP + CoA <-> acyl carrier protein + fa4coa,Anteiso-C15:0 CoA Anteisopentadecanoyl-CoA | cytosol | 2.3.1.180 | 457401.3.peg.1101 | -
2-methylpropionyl-CoA[acyl-carrier-protein] transferase | acyl carrier protein + isobutyryl-CoA(4-) <-> 2-methylpropionyl-ACP,isobutyryl-ACP + CoA | cytosol | 2.3.1.180 | 457401.3.peg.1101 | -
14-methyl-pentadecanoyl-ACP[acyl-carrier-protein] transferase | 14-methyl-pentadecanoyl-ACP + CoA <-> acyl carrier protein + fa6coa,Iso-C16:0 CoA Isohexadecanoyl-CoA | cytosol | 2.3.1.180 | 457401.3.peg.1101 | -
15-methyl-hexa-decanoyl-ACP[acyl-carrier-protein] transferase | 15-methyl-hexa-decanoyl-ACP + CoA <-> acyl carrier protein + fa11coa, Iso-C17:0 CoA Isoheptadecanoyl-CoA | cytosol | 2.3.1.180 | 457401.3.peg.1101 | -
13-methyl-tetra-decanoyl-ACP[acyl-carrier-protein] transferase | 13-methyl-tetra-decanoyl-ACP + CoA <-> acyl carrier protein + fa3coa,Iso-C15:0 CoA Isopentadecanoyl-CoA | cytosol | 2.3.1.180 | 457401.3.peg.1101 | -
12-methyl-tridecanoyl-ACP[acyl-carrier-protein] transferase | 12-methyl-tridecanoyl-ACP + CoA <-> acyl carrier protein + fa1coa,Iso-C14:0 CoA Isotetradecanoyl-CoA | cytosol | 2.3.1.180 | 457401.3.peg.1101 | -
3-methylbutanoyl-CoA[acyl-carrier-protein] transferase | acyl carrier protein + Isovaleryl-CoA <-> 3-methylbutanoyl-ACP,isovaleryl-ACP + CoA | cytosol | 2.3.1.180 | 457401.3.peg.1101 | -
hexadecanoyl-ACP[acyl-carrier-protein] transferase | CoA + Palmitoyl-ACP (n-C16:0ACP) <-> acyl carrier protein + Palmitoyl-CoA (n-C16:0CoA) | cytosol | 2.3.1.180 | 457401.3.peg.1101 | -
stearyl-ACP[acyl-carrier-protein] transferase | CoA + Octadecanoyl-ACP (n-C18:0ACP) <-> acyl carrier protein + Stearoyl-CoA (n-C18:0CoA) | cytosol | 2.3.1.180 | 457401.3.peg.1101 | -
tetradecanoyl-ACP[acyl-carrier-protein] transferase | CoA + Myristoyl-ACP (n-C14:0ACP) <-> acyl carrier protein + Tetradecanoyl-CoA (n-C14:0CoA) | cytosol | 2.3.1.180 | 457401.3.peg.1101 | -
myristoyl-1-acylglycerol-3-phosphate O-acyltransferase | 1-tetradecanoyl-sn-glycerol 3-phosphate + Tetradecanoyl-CoA (n-C14:0CoA) -> CoA + 1,2-ditetradecanoyl-sn-glycerol 3-phosphate | cytosol | 2.3.1.51 | 457401.3.peg.3172 | -
CDP-diacylglycerol synthetase (n-C14:0) | CTP + H+ + 1,2-ditetradecanoyl-sn-glycerol 3-phosphate -> CDP-1,2-ditetradecanoylglycerol + Diphosphate | cytosol | 2.7.7.41 | 457401.3.peg.3680 or 457401.3.peg.635 | -
CDP-Diacylglycerol pyrophostatase (n-C14:0) | CDP-1,2-ditetradecanoylglycerol + H2O -> CMP + 2 H+ + 1,2-ditetradecanoyl-sn-glycerol 3-phosphate | cytosol | 3.6.1.26 | 457401.3.peg.4479 | -
Phospholipase A1 (phosphatidate, n-C14:0) | H2O + 1,2-ditetradecanoyl-sn-glycerol 3-phosphate -> 2-tetradecanoyl-sn-glycerol 3-phosphate + tetradecanoate (n-C14:0) | cytosol | 3.1.1.32 | 457401.3.peg.4605 | -
Lysophospholipase L2 (2-acylglycerophosphotidate, n-C14:0) | 2-tetradecanoyl-sn-glycerol 3-phosphate + H2O -> Glycerol 3-phosphate + 2 H+ + tetradecanoate (n-C14:0) | cytosol | 3.1.1.5 | 457401.3.peg.4609 | -
glycerol-3-phosphate acyltransferase (C12:0) | Dodecanoyl-ACP (n-C12:0ACP) + Glycerol 3-phosphate -> 1-acyl-sn-glycerol 3-phosphate(2-) + acyl carrier protein | cytosol | 2.3.1.15 | (457401.3.peg.1103 and 457401.3.peg.3132) or 457401.3.peg.3313 | -
1-tetradecanoyl-sn-glycerol 3-phosphate O-acyltransferase (n-C12:0) | 1-acyl-sn-glycerol 3-phosphate(2-) + Dodecanoyl-ACP (n-C12:0ACP) -> acyl carrier protein + 1,2-didodecanoyl-sn-glycerol 3-phosphate | cytosol | 2.3.1.51 | 457401.3.peg.3172 | -
CDP-diacylglycerol synthetase (n-C12:0) | CTP + H+ + 1,2-didodecanoyl-sn-glycerol 3-phosphate -> CDP-1,2-didodecanoylglycerol + Diphosphate | cytosol | 2.7.7.41 | 457401.3.peg.3680 or 457401.3.peg.635 | -
CDP-Diacylglycerol pyrophostatase (n-C12:0) | CDP-1,2-didodecanoylglycerol + H2O -> CMP + 2 H+ + 1,2-didodecanoyl-sn-glycerol 3-phosphate | cytosol | 3.6.1.26 | 457401.3.peg.4479 | -
Phospholipase A1 (phosphatidate, n-C12:0) | H2O + 1,2-didodecanoyl-sn-glycerol 3-phosphate -> 2-dodecanoyl-sn-glycerol 3-phosphate + laurate | cytosol | 3.1.1.32 | 457401.3.peg.4605 | -
Lysophospholipase L2 (2-acylglycerophosphotidate, n-C12:0) | 2-dodecanoyl-sn-glycerol 3-phosphate + H2O -> laurate + Glycerol 3-phosphate + 2 H+ | cytosol | 3.1.1.5 | 457401.3.peg.4609 | -
glycerol-3-phosphate acyltransferase (C14:0) | Glycerol 3-phosphate + Myristoyl-ACP (n-C14:0ACP) -> 1-tetradecanoyl-sn-glycerol 3-phosphate + acyl carrier protein | cytosol | 2.3.1.15 | (457401.3.peg.1103 and 457401.3.peg.3132) or 457401.3.peg.3313 | -
1-tetradecanoyl-sn-glycerol 3-phosphate O-acyltransferase (n-C14:0) | 1-tetradecanoyl-sn-glycerol 3-phosphate + Myristoyl-ACP (n-C14:0ACP) -> acyl carrier protein + 1,2-ditetradecanoyl-sn-glycerol 3-phosphate | cytosol | 2.3.1.51 | 457401.3.peg.3172 | -
Phospholipase A2 (phosphatidate, n-C14:0) | H2O + 1,2-ditetradecanoyl-sn-glycerol 3-phosphate -> 1-tetradecanoyl-sn-glycerol 3-phosphate + H+ + tetradecanoate (n-C14:0) | cytosol | 3.1.1.4 | 457401.3.peg.4605 | -
Lysophospholipase L1 (2-acylglycerophosphotidate, n-C14:0) | 1-tetradecanoyl-sn-glycerol 3-phosphate + H2O -> Glycerol 3-phosphate + H+ + tetradecanoate (n-C14:0) | cytosol | 3.1.1.5 | 457401.3.peg.4609 | -
glycerol-3-phosphate acyltransferase (C14:1) | Glycerol 3-phosphate + cis-tetradec-7-enoyl-[acyl-carrier protein] (n-C14:1) -> 1-tetradec-7-enoyl-sn-glycerol 3-phosphate + acyl carrier protein | cytosol | 2.3.1.15 | (457401.3.peg.1103 and 457401.3.peg.3132) or 457401.3.peg.3313 | -
1-tetradec-7-enoyl-sn-glycerol 3-phosphate O-acyltransferase (n-C14:1) | 1-tetradec-7-enoyl-sn-glycerol 3-phosphate + cis-tetradec-7-enoyl-[acyl-carrier protein] (n-C14:1) -> acyl carrier protein + 1,2-ditetradec-7-enoyl-sn-glycerol 3-phosphate | cytosol | 2.3.1.51 | 457401.3.peg.3172 | -
CDP-diacylglycerol synthetase (n-C14:1) | CTP + H+ + 1,2-ditetradec-7-enoyl-sn-glycerol 3-phosphate -> CDP-1,2-ditetradec-7-enoylglycerol + Diphosphate | cytosol | 2.7.7.41 | 457401.3.peg.3680 or 457401.3.peg.635 | -
CDP-Diacylglycerol pyrophostatase (n-C14:1) | CDP-1,2-ditetradec-7-enoylglycerol + H2O -> CMP + 2 H+ + 1,2-ditetradec-7-enoyl-sn-glycerol 3-phosphate | cytosol | 3.6.1.26 | 457401.3.peg.4479 | -
Phospholipase A1 (phosphatidate, n-C14:1) | H2O + 1,2-ditetradec-7-enoyl-sn-glycerol 3-phosphate -> 2-tetradec-7-enoyl-sn-glycerol 3-phosphate + tetradecenoate (n-C14:1) | cytosol | 3.1.1.32 | 457401.3.peg.4605 | -
Lysophospholipase L2 (2-acylglycerophosphotidate, n-C14:1) | 2-tetradec-7-enoyl-sn-glycerol 3-phosphate + H2O -> Glycerol 3-phosphate + 2 H+ + tetradecenoate (n-C14:1) | cytosol | 3.1.1.5 | 457401.3.peg.4609 | -
glycerol-3-phosphate acyltransferase (C16:0) | Glycerol 3-phosphate + Palmitoyl-ACP (n-C16:0ACP) -> 1-hexadecanoyl-sn-glycerol 3-phosphate + acyl carrier protein | cytosol | 2.3.1.15 | (457401.3.peg.1103 and 457401.3.peg.3132) or 457401.3.peg.3313 | -
palmitoyl-1-acylglycerol-3-phosphate O-acyltransferase | 1-hexadecanoyl-sn-glycerol 3-phosphate + Palmitoyl-CoA (n-C16:0CoA) -> CoA + 1,2-dihexadecanoyl-sn-glycerol 3-phosphate | cytosol | 2.3.1.51 | 457401.3.peg.3172 | -
CDP-diacylglycerol synthetase (n-C16:0) | CTP + H+ + 1,2-dihexadecanoyl-sn-glycerol 3-phosphate -> CDP-1,2-dihexadecanoylglycerol + Diphosphate | cytosol | 2.7.7.41 | 457401.3.peg.3680 or 457401.3.peg.635 | -
CDP-Diacylglycerol pyrophostatase (n-C16:0) | CDP-1,2-dihexadecanoylglycerol + H2O -> CMP + 2 H+ + 1,2-dihexadecanoyl-sn-glycerol 3-phosphate | cytosol | 3.6.1.26 | 457401.3.peg.4479 | -
Phospholipase A1 (phosphatidate, n-C16:0) | H2O + 1,2-dihexadecanoyl-sn-glycerol 3-phosphate -> 2-hexadecanoyl-sn-glycerol 3-phosphate + Hexadecanoate (n-C16:0) | cytosol | 3.1.1.32 | 457401.3.peg.4605 | -
Lysophospholipase L2 (2-acylglycerophosphotidate, n-C16:0) | 2-hexadecanoyl-sn-glycerol 3-phosphate + H2O -> Glycerol 3-phosphate + 2 H+ + Hexadecanoate (n-C16:0) | cytosol | 3.1.1.5 | 457401.3.peg.4609 | -
glycerol-3-phosphate acyltransferase (C16:1) | Glycerol 3-phosphate + cis-hexadec-9-enoyl-[acyl-carrier protein] (n-C16:1) -> 1-hexadec-9-enoyl-sn-glycerol 3-phosphate + acyl carrier protein | cytosol | 2.3.1.15 | (457401.3.peg.1103 and 457401.3.peg.3132) or 457401.3.peg.3313 | -
1-hexadec-7-enoyl-sn-glycerol 3-phosphate O-acyltransferase (n-C16:1) | 1-hexadec-9-enoyl-sn-glycerol 3-phosphate + cis-hexadec-9-enoyl-[acyl-carrier protein] (n-C16:1) -> acyl carrier protein + 1,2-dihexadec-9-enoyl-sn-glycerol 3-phosphate | cytosol | 2.3.1.51 | 457401.3.peg.3172 | -
CDP-diacylglycerol synthetase (n-C16:1) | CTP + H+ + 1,2-dihexadec-9-enoyl-sn-glycerol 3-phosphate -> CDP-1,2-dihexadec-9-enoylglycerol + Diphosphate | cytosol | 2.7.7.41 | 457401.3.peg.3680 or 457401.3.peg.635 | -
CDP-Diacylglycerol pyrophostatase (n-C16:1) | CDP-1,2-dihexadec-9-enoylglycerol + H2O -> CMP + 2 H+ + 1,2-dihexadec-9-enoyl-sn-glycerol 3-phosphate | cytosol | 3.6.1.26 | 457401.3.peg.4479 | -
Phospholipase A1 (phosphatidate, n-C16:1) | H2O + 1,2-dihexadec-9-enoyl-sn-glycerol 3-phosphate -> 2-hexadec-9-enoyl-sn-glycerol 3-phosphate + Hexadecenoate (n-C16:1) | cytosol | 3.1.1.32 | 457401.3.peg.4605 | -
Lysophospholipase L2 (2-acylglycerophosphotidate, n-C16:1) | 2-hexadec-9-enoyl-sn-glycerol 3-phosphate + H2O -> Glycerol 3-phosphate + 2 H+ + Hexadecenoate (n-C16:1) | cytosol | 3.1.1.5 | 457401.3.peg.4609 | -
glycerol-3-phosphate acyltransferase (C18:0) | Glycerol 3-phosphate + Octadecanoyl-ACP (n-C18:0ACP) -> 1-octadecanoyl-sn-glycerol 3-phosphate + acyl carrier protein | cytosol | 2.3.1.15 | (457401.3.peg.1103 and 457401.3.peg.3132) or 457401.3.peg.3313 | -
stearoyl-1-acylglycerol-3-phosphate O-acyltransferase | 1-octadecanoyl-sn-glycerol 3-phosphate + Stearoyl-CoA (n-C18:0CoA) -> CoA + 1,2-dioctadecanoyl-sn-glycerol 3-phosphate | cytosol | 2.3.1.51 | 457401.3.peg.3172 | -
CDP-diacylglycerol synthetase (n-C18:0) | CTP + H+ + 1,2-dioctadecanoyl-sn-glycerol 3-phosphate -> CDP-1,2-dioctadecanoylglycerol + Diphosphate | cytosol | 2.7.7.41 | 457401.3.peg.3680 or 457401.3.peg.635 | -
CDP-Diacylglycerol pyrophostatase (n-C18:0) | CDP-1,2-dioctadecanoylglycerol + H2O -> CMP + 2 H+ + 1,2-dioctadecanoyl-sn-glycerol 3-phosphate | cytosol | 3.6.1.26 | 457401.3.peg.4479 | -
Phospholipase A1 (phosphatidate, n-C18:0) | H2O + 1,2-dioctadecanoyl-sn-glycerol 3-phosphate -> 2-octadecanoyl-sn-glycerol 3-phosphate + octadecanoate (n-C18:0) | cytosol | 3.1.1.32 | 457401.3.peg.4605 | -
Lysophospholipase L2 (2-acylglycerophosphotidate, n-C18:0) | 2-octadecanoyl-sn-glycerol 3-phosphate + H2O -> Glycerol 3-phosphate + 2 H+ + octadecanoate (n-C18:0) | cytosol | 3.1.1.5 | 457401.3.peg.4609 | -
glycerol-3-phosphate acyltransferase (C18:1) | Glycerol 3-phosphate + cis-octadec-11-enoyl-[acyl-carrier protein] (n-C18:1) -> 1-octadec-11-enoyl-sn-glycerol 3-phosphate + acyl carrier protein | cytosol | 2.3.1.15 | (457401.3.peg.1103 and 457401.3.peg.3132) or 457401.3.peg.3313 | -
1-octadec-7-enoyl-sn-glycerol 3-phosphate O-acyltransferase (n-C18:1) | 1-octadec-11-enoyl-sn-glycerol 3-phosphate + cis-octadec-11-enoyl-[acyl-carrier protein] (n-C18:1) -> acyl carrier protein + 1,2-dioctadec-11-enoyl-sn-glycerol 3-phosphate | cytosol | 2.3.1.51 | 457401.3.peg.3172 | -
CDP-diacylglycerol synthetase (n-C18:1) | CTP + H+ + 1,2-dioctadec-11-enoyl-sn-glycerol 3-phosphate -> CDP-1,2-dioctadec-11-enoylglycerol + Diphosphate | cytosol | 2.7.7.41 | 457401.3.peg.3680 or 457401.3.peg.635 | -
CDP-Diacylglycerol pyrophostatase (n-C18:1) | CDP-1,2-dioctadec-11-enoylglycerol + H2O -> CMP + 2 H+ + 1,2-dioctadec-11-enoyl-sn-glycerol 3-phosphate | cytosol | 3.6.1.26 | 457401.3.peg.4479 | -
Phospholipase A1 (phosphatidate, n-C18:1) | H2O + 1,2-dioctadec-11-enoyl-sn-glycerol 3-phosphate -> 2-octadec-11-enoyl-sn-glycerol 3-phosphate + octadecenoate (n-C18:1) | cytosol | 3.1.1.32 | 457401.3.peg.4605 | -
Lysophospholipase L2 (2-acylglycerophosphotidate, n-C18:1) | 2-octadec-11-enoyl-sn-glycerol 3-phosphate + H2O -> Glycerol 3-phosphate + 2 H+ + octadecenoate (n-C18:1) | cytosol | 3.1.1.5 | 457401.3.peg.4609 | -
anteisopentadecanoyl-glycerol-3-phosphate O-acyltransferase | fa4coa,Anteiso-C15:0 CoA Anteisopentadecanoyl-CoA + Glycerol 3-phosphate + H+ -> 1-anteisopentadecanoyl-sn-glycerol 3-phosphate (12-methyl-tetradecanoyl, anteiso-C15) + CoA | cytosol | 2.3.1.15 | (457401.3.peg.1103 and 457401.3.peg.3132) or 457401.3.peg.3313 | -
anteisopentadecanoyl-1-acylglycerol-3-phosphate O-acyltransferase | 1-anteisopentadecanoyl-sn-glycerol 3-phosphate (12-methyl-tetradecanoyl, anteiso-C15) + fa4coa,Anteiso-C15:0 CoA Anteisopentadecanoyl-CoA -> CoA + H+ + 1,2-dianteisopentadecanoyl-sn-glycerol 3-phosphate (12-methyl-tetradecanoyl, anteiso-C15) | cytosol | 2.3.1.51 | 457401.3.peg.3172 | -
anteisopentadecanoyl-phosphatidate cytidylyltransferase | CTP + H+ + 1,2-dianteisopentadecanoyl-sn-glycerol 3-phosphate (12-methyl-tetradecanoyl, anteiso-C15) -> CDP-1,2-dianteisopentadecanoylglycerol (12-methyl-tetradecanoyl, anteiso-C15) + Diphosphate | cytosol | 2.7.7.41 | 457401.3.peg.3680 or 457401.3.peg.635 | -
anteisopentadecanoyl-CDPdiacylglycerolsn-glycerol-3-phosphate 3-phosphatidyltransferase | CDP-1,2-dianteisopentadecanoylglycerol (12-methyl-tetradecanoyl, anteiso-C15) + Glycerol 3-phosphate -> CMP + H+ + Phosphatidylglycerophosphate (12-methyl-tetradecanoyl, anteiso-C15) | cytosol | 2.7.8.5 | 457401.3.peg.140 | -
anteisopentadecanoyl-Phosphatidylglycerophosphate phosphohydrolase | H2O + Phosphatidylglycerophosphate (12-methyl-tetradecanoyl, anteiso-C15) -> Phosphatidylglycerol (12-methyl-tetradecanoyl, anteiso-C15) + phosphate | cytosol | 3.1.3.27 | 457401.3.peg.2249 or 457401.3.peg.738 | -
anteisopentadecanoyl-cardiolipin synthase | 2 Phosphatidylglycerol (12-methyl-tetradecanoyl, anteiso-C15) <-> cardiolipin (12-methyl-tetradecanoyl, anteiso-C15) + Glycerol | cytosol | 2.7.8.- | 457401.3.peg.1148 or 457401.3.peg.1731 or 457401.3.peg.799 | -
myristoyl-cardiolipin synthase | 2 Phosphatidylglycerol (ditetradecanoyl, n-C14:0) <-> cardiolipin (tetratetradecanoyl, n-C14:0) + Glycerol | cytosol | 2.7.8.- | 457401.3.peg.1148 or 457401.3.peg.1731 or 457401.3.peg.799 | -
palmitoyl-cardiolipin synthase | 2 Phosphatidylglycerol (dihexadecanoyl, n-C16:0) <-> cardiolipin (tetrahexadecanoyl, n-C16:0) + Glycerol | cytosol | 2.7.8.- | 457401.3.peg.1148 or 457401.3.peg.1731 or 457401.3.peg.799 | -
stearoyl-cardiolipin synthase | 2 Phosphatidylglycerol (dioctadecanoyl, n-C18:0) <-> cardiolipin (tetraoctadecanoyl, n-C18:0) + Glycerol | cytosol | 2.7.8.- | 457401.3.peg.1148 or 457401.3.peg.1731 or 457401.3.peg.799 | -
anteisoheptadecanoyl-cardiolipin synthase | 2 Phosphatidylglycerol (14-methyl-hexadecanoyl, anteiso-C17) <-> cardiolipin (14-methyl-hexadecanoyl, anteiso-C17) + Glycerol | cytosol | 2.7.8.- | 457401.3.peg.1148 or 457401.3.peg.1731 or 457401.3.peg.799 | -
isotetradecanoyl-cardiolipin synthase | 2 Phosphatidylglycerol (12-methyltridecanoyl, iso-C14) <-> cardiolipin (12-methyl-tridecanoyl, iso-C14) + Glycerol | cytosol | 2.7.8.- | 457401.3.peg.1148 or 457401.3.peg.1731 or 457401.3.peg.799 | -
isopentadecanoyl-cardiolipin synthase | 2 Phosphatidylglycerol (13-methyltetradecanoyl, iso-C15) <-> cardiolipin (13-methyl-tetradecanoyl, iso-C15) + Glycerol | cytosol | 2.7.8.- | 457401.3.peg.1148 or 457401.3.peg.1731 or 457401.3.peg.799 | -
isohexadecanoyl-cardiolipin synthase | 2 Phosphatidylglycerol (14-methylpentadecanoyl, iso-C16) <-> cardiolipin (14-methyl-pentadecanoyl, iso-C16) + Glycerol | cytosol | 2.7.8.- | 457401.3.peg.1148 or 457401.3.peg.1731 or 457401.3.peg.799 | -
isoheptadecanoyl-cardiolipin synthase | 2 Phosphatidylglycerol (15-methyl-hexadecanoyl, iso-C17) <-> cardiolipin (15-methyl-hexadecanoyl, iso-C17) + Glycerol | cytosol | 2.7.8.- | 457401.3.peg.1148 or 457401.3.peg.1731 or 457401.3.peg.799 | -
Glycerol dehydrogenase | Glycerol + NAD+ -> glycerone + H+ + NADH | cytosol | 1.1.1.6 | 457401.3.peg.1907 or 457401.3.peg.4447 | -
Glycerol Kinase | ATP + Glycerol -> ADP + Glycerol 3-phosphate + H+ | cytosol | 2.7.1.30 | 457401.3.peg.4471 | -
anteisoheptadecanoyl-glycerol-3-phosphate O-acyltransferase | fa12coa,Anteiso-C17:0 CoA Anteisoheptadecanoyl-CoA + Glycerol 3-phosphate -> 1-anteisoheptadecanoyl-sn-glycerol 3-phosphate (14-methyl-hexadecanoyl, anteiso-C17) + CoA | cytosol | 2.3.1.15 | (457401.3.peg.1103 and 457401.3.peg.3132) or 457401.3.peg.3313 | -
anteisoheptadecanoyl-1-acylglycerol-3-phosphate O-acyltransferase | 1-anteisoheptadecanoyl-sn-glycerol 3-phosphate (14-methyl-hexadecanoyl, anteiso-C17) + fa12coa,Anteiso-C17:0 CoA Anteisoheptadecanoyl-CoA -> CoA + 1,2-dianteisoheptadecanoyl-sn-glycerol 3-phosphate (14-methyl-hexadecanoyl, anteiso-C17) | cytosol | 2.3.1.51 | 457401.3.peg.3172 | -
anteisoheptadecanoyl-phosphatidate cytidylyltransferase | CTP + H+ + 1,2-dianteisoheptadecanoyl-sn-glycerol 3-phosphate (14-methyl-hexadecanoyl, anteiso-C17) -> CDP-1,2-dianteisoheptadecanoylglycerol (14-methyl-hexadecanoyl, anteiso-C17) + Diphosphate | cytosol | 2.7.7.41 | 457401.3.peg.3680 or 457401.3.peg.635 | -
anteisoheptadecanoyl-CDPdiacylglycerolsn-glycerol-3-phosphate 3-phosphatidyltransferase | CDP-1,2-dianteisoheptadecanoylglycerol (14-methyl-hexadecanoyl, anteiso-C17) + Glycerol 3-phosphate -> CMP + H+ + Phosphatidylglycerophosphate (14-methyl-hexadecanoyl, anteiso-C17) | cytosol | 2.7.8.5 | 457401.3.peg.140 | -
anteisoheptadecanoyl-Phosphatidylglycerophosphate phosphohydrolase | H2O + Phosphatidylglycerophosphate (14-methyl-hexadecanoyl, anteiso-C17) -> Phosphatidylglycerol (14-methyl-hexadecanoyl, anteiso-C17) + phosphate | cytosol | 3.1.3.27 | 457401.3.peg.2249 or 457401.3.peg.738 | -
anteisoheptadecanoyl-CDPdiacylglycerol-serine O-phosphatidyltransferase | CDP-1,2-dianteisoheptadecanoylglycerol (14-methyl-hexadecanoyl, anteiso-C17) + L-serine -> CMP + H+ + Phosphatidylserine (14-methyl-hexadecanoyl, anteiso-C17) | cytosol | 2.7.8.8 | 457401.3.peg.3 | -
anteisoheptadecanoyl-phosphatidylserine decarboxylase | H+ + Phosphatidylserine (14-methyl-hexadecanoyl, anteiso-C17) -> CO2 + Phosphatidylethanolamine (14-methyl-hexadecanoyl, anteiso-C17) | cytosol | 4.1.1.65 | 457401.3.peg.3812 | -
isotetradecanoyl-glycerol-3-phosphate O-acyltransferase | Glycerol 3-phosphate + H+ + fa1coa,Iso-C14:0 CoA Isotetradecanoyl-CoA -> 1-isotetradecanoyl-sn-glycerol 3-phosphate (12-methyl-tridecanoyl, iso-C14) + CoA | cytosol | 2.3.1.15 | (457401.3.peg.1103 and 457401.3.peg.3132) or 457401.3.peg.3313 | -
isotetradecanoyl-1-acylglycerol-3-phosphate O-acyltransferase | 1-isotetradecanoyl-sn-glycerol 3-phosphate (12-methyl-tridecanoyl, iso-C14) + fa1coa,Iso-C14:0 CoA Isotetradecanoyl-CoA -> CoA + H+ + 1,2-diisotetradecanoyl-sn-glycerol 3-phosphate (12-methyl-tridecanoyl, iso-C14) | cytosol | 2.3.1.51 | 457401.3.peg.3172 | -
isotetradecanoyl-phosphatidate cytidylyltransferase | CTP + H+ + 1,2-diisotetradecanoyl-sn-glycerol 3-phosphate (12-methyl-tridecanoyl, iso-C14) -> CDP-1,2-diisotetradecanoylglycerol (12-methyl-tridecanoyl, iso-C14) + Diphosphate | cytosol | 2.7.7.41 | 457401.3.peg.3680 or 457401.3.peg.635 | -
isotetradecanoyl-CDPdiacylglycerolsn-glycerol-3-phosphate 3-phosphatidyltransferase | CDP-1,2-diisotetradecanoylglycerol (12-methyl-tridecanoyl, iso-C14) + Glycerol 3-phosphate -> CMP + H+ + Phosphatidylglycerophosphate (12-methyltridecanoyl, iso-C14) | cytosol | 2.7.8.5 | 457401.3.peg.140 | -
isotetradecanoyl-Phosphatidylglycerophosphate phosphohydrolase | H2O + Phosphatidylglycerophosphate (12-methyltridecanoyl, iso-C14) -> Phosphatidylglycerol (12-methyltridecanoyl, iso-C14) + phosphate | cytosol | 3.1.3.27 | 457401.3.peg.2249 or 457401.3.peg.738 | -
isotetradecanoyl-CDPdiacylglycerol-serine O-phosphatidyltransferase | CDP-1,2-diisotetradecanoylglycerol (12-methyl-tridecanoyl, iso-C14) + L-serine -> CMP + H+ + Phosphatidylserine (12-methyl-tridecanoyl, iso-C14) | cytosol | 2.7.8.8 | 457401.3.peg.3 | -
isotetradecanoyl-phosphatidylserine decarboxylase | H+ + Phosphatidylserine (12-methyl-tridecanoyl, iso-C14) -> CO2 + Phosphatidylethanolamine (12-methyl-tridecanoyl, iso-C14) | cytosol | 4.1.1.65 | 457401.3.peg.3812 | -
isopentadecanoyl-glycerol-3-phosphate O-acyltransferase | Glycerol 3-phosphate + H+ + fa3coa,Iso-C15:0 CoA Isopentadecanoyl-CoA -> 1-isopentadecanoyl-sn-glycerol 3-phosphate (13-methyl-tetradecanoyl, iso-C15) + CoA | cytosol | 2.3.1.15 | (457401.3.peg.1103 and 457401.3.peg.3132) or 457401.3.peg.3313 | -
isopentadecanoyl-1-acylglycerol-3-phosphate O-acyltransferase | 1-isopentadecanoyl-sn-glycerol 3-phosphate (13-methyl-tetradecanoyl, iso-C15) + fa3coa,Iso-C15:0 CoA Isopentadecanoyl-CoA -> CoA + H+ + 1,2-diisopentadecanoyl-sn-glycerol 3-phosphate (13-methyl-tetradecanoyl, iso-C15) | cytosol | 2.3.1.51 | 457401.3.peg.3172 | -
isopentadecanoyl-phosphatidate cytidylyltransferase | CTP + H+ + 1,2-diisopentadecanoyl-sn-glycerol 3-phosphate (13-methyl-tetradecanoyl, iso-C15) -> CDP-1,2-diisopentadecanoylglycerol (13-methyl-tetradecanoyl, iso-C15) + Diphosphate | cytosol | 2.7.7.41 | 457401.3.peg.3680 or 457401.3.peg.635 | -
isopentadecanoyl-CDPdiacylglycerolsn-glycerol-3-phosphate 3-phosphatidyltransferase | CDP-1,2-diisopentadecanoylglycerol (13-methyl-tetradecanoyl, iso-C15) + Glycerol 3-phosphate -> CMP + H+ + Phosphatidylglycerophosphate (13-methyltetradecanoyl, iso-C15) | cytosol | 2.7.8.5 | 457401.3.peg.140 | -
isopentadecanoyl-Phosphatidylglycerophosphate phosphohydrolase | H2O + Phosphatidylglycerophosphate (13-methyltetradecanoyl, iso-C15) -> Phosphatidylglycerol (13-methyltetradecanoyl, iso-C15) + phosphate | cytosol | 3.1.3.27 | 457401.3.peg.2249 or 457401.3.peg.738 | -
isopentadecanoyl-CDPdiacylglycerol-serine O-phosphatidyltransferase | CDP-1,2-diisopentadecanoylglycerol (13-methyl-tetradecanoyl, iso-C15) + L-serine -> CMP + H+ + Phosphatidylserine (13-methyl-tetradecanoyl, iso-C15) | cytosol | 2.7.8.8 | 457401.3.peg.3 | -
isopentadecanoyl-phosphatidylserine decarboxylase | H+ + Phosphatidylserine (13-methyl-tetradecanoyl, iso-C15) -> CO2 + Phosphatidylethanolamine (13-methyl-tetradecanoyl, iso-C15) | cytosol | 4.1.1.65 | 457401.3.peg.3812 | -
isohexadecanoyl-glycerol-3-phosphate O-acyltransferase | Glycerol 3-phosphate + H+ + fa6coa,Iso-C16:0 CoA Isohexadecanoyl-CoA -> 1-isohexadecanoyl-sn-glycerol 3-phosphate (14-methyl-pentadecanoyl, iso-C16) + CoA | cytosol | 2.3.1.15 | (457401.3.peg.1103 and 457401.3.peg.3132) or 457401.3.peg.3313 | -
isohexadecanoyl-1-acylglycerol-3-phosphate O-acyltransferase | 1-isohexadecanoyl-sn-glycerol 3-phosphate (14-methyl-pentadecanoyl, iso-C16) + fa6coa,Iso-C16:0 CoA Isohexadecanoyl-CoA -> CoA + H+ + 1,2-diisohexadecanoyl-sn-glycerol 3-phosphate (14-methyl-pentadecanoyl, iso-C16) | cytosol | 2.3.1.51 | 457401.3.peg.3172 | -
isohexadecanoyl-phosphatidate cytidylyltransferase | CTP + H+ + 1,2-diisohexadecanoyl-sn-glycerol 3-phosphate (14-methyl-pentadecanoyl, iso-C16) -> CDP-1,2-diisohexadecanoylglycerol (14-methyl-pentadecanoyl, iso-C16) + Diphosphate | cytosol | 2.7.7.41 | 457401.3.peg.3680 or 457401.3.peg.635 | -
isohexadecanoyl-CDPdiacylglycerolsn-glycerol-3-phosphate 3-phosphatidyltransferase | CDP-1,2-diisohexadecanoylglycerol (14-methyl-pentadecanoyl, iso-C16) + Glycerol 3-phosphate -> CMP + H+ + Phosphatidylglycerophosphate (14-methylpentadecanoyl, iso-C16) | cytosol | 2.7.8.5 | 457401.3.peg.140 | -
isohexadecanoyl-Phosphatidylglycerophosphate phosphohydrolase | H2O + Phosphatidylglycerophosphate (14-methylpentadecanoyl, iso-C16) -> Phosphatidylglycerol (14-methylpentadecanoyl, iso-C16) + phosphate | cytosol | 3.1.3.27 | 457401.3.peg.2249 or 457401.3.peg.738 | -
isohexadecanoyl-CDPdiacylglycerol-serine O-phosphatidyltransferase | CDP-1,2-diisohexadecanoylglycerol (14-methyl-pentadecanoyl, iso-C16) + L-serine -> CMP + H+ + Phosphatidylserine (14-methyl-pentadecanoyl, iso-C16) | cytosol | 2.7.8.8 | 457401.3.peg.3 | -
isohexadecanoyl-phosphatidylserine decarboxylase | H+ + Phosphatidylserine (14-methyl-pentadecanoyl, iso-C16) -> CO2 + Phosphatidylethanolamine (14-methyl-pentadecanoyl, iso-C16) | cytosol | 4.1.1.65 | 457401.3.peg.3812 | -
isoheptadecanoyl-glycerol-3-phosphate O-acyltransferase | Glycerol 3-phosphate + fa11coa, Iso-C17:0 CoA Isoheptadecanoyl-CoA -> 1-isoheptadecanoyl-sn-glycerol 3-phosphate (15-methyl-hexadecanoyl, iso-C17) + CoA | cytosol | 2.3.1.15 | (457401.3.peg.1103 and 457401.3.peg.3132) or 457401.3.peg.3313 | -
isoheptadecanoyl-1-acylglycerol-3-phosphate O-acyltransferase | 1-isoheptadecanoyl-sn-glycerol 3-phosphate (15-methyl-hexadecanoyl, iso-C17) + fa11coa, Iso-C17:0 CoA Isoheptadecanoyl-CoA -> CoA + 1,2-diisoheptadecanoyl-sn-glycerol 3-phosphate (15-methyl-hexadecanoyl, iso-C17) | cytosol | 2.3.1.51 | 457401.3.peg.3172 | -
isoheptadecanoyl-phosphatidate cytidylyltransferase | CTP + H+ + 1,2-diisoheptadecanoyl-sn-glycerol 3-phosphate (15-methyl-hexadecanoyl, iso-C17) -> CDP-1,2-diisoheptadecanoylglycerol (15-methyl-hexadecanoyl, iso-C17) + Diphosphate | cytosol | 2.7.7.41 | 457401.3.peg.3680 or 457401.3.peg.635 | -
isoheptadecanoyl-CDPdiacylglycerolsn-glycerol-3-phosphate 3-phosphatidyltransferase | CDP-1,2-diisoheptadecanoylglycerol (15-methyl-hexadecanoyl, iso-C17) + Glycerol 3-phosphate -> CMP + H+ + Phosphatidylglycerophosphate (15-methyl-hexadecanoyl, iso-C17) | cytosol | 2.7.8.5 | 457401.3.peg.140 | -
isoheptadecanoyl-Phosphatidylglycerophosphate phosphohydrolase | H2O + Phosphatidylglycerophosphate (15-methyl-hexadecanoyl, iso-C17) -> Phosphatidylglycerol (15-methyl-hexadecanoyl, iso-C17) + phosphate | cytosol | 3.1.3.27 | 457401.3.peg.2249 or 457401.3.peg.738 | -
isoheptadecanoyl-CDPdiacylglycerol-serine O-phosphatidyltransferase | CDP-1,2-diisoheptadecanoylglycerol (15-methyl-hexadecanoyl, iso-C17) + L-serine -> CMP + H+ + Phosphatidylserine (15-methyl-hexadecanoyl, iso-C17) | cytosol | 2.7.8.8 | 457401.3.peg.3 | -
isoheptadecanoyl-phosphatidylserine decarboxylase | H+ + Phosphatidylserine (15-methyl-hexadecanoyl, iso-C17) -> CO2 + Phosphatidylethanolamine (15-methyl-hexadecanoyl, iso-C17) | cytosol | 4.1.1.65 | 457401.3.peg.3812 | -
Glycerol-3-Phosphate Dehydrogenase (NAD) | Glycerol 3-phosphate + NAD+ <-> Dihydroxyacetone phosphate + H+ + NADH | cytosol | 1.1.1.94 | 457401.3.peg.4083 | -
Alkaline Phosphatase | Dihydroxyacetone phosphate + H2O -> glycerone + phosphate | cytosol | 3.1.3.1 | 457401.3.peg.2287 | -
glycerol-3-phosphate dehydrogenase (NADP) | Glycerol 3-phosphate + NADP+ -> Dihydroxyacetone phosphate + H+ + NADPH | cytosol | 1.1.1.94 | 457401.3.peg.4083 | -

Subsystem: Glycerophospholipid metabolism